A pathway in Pan troglodytes.

Steps of the pathway:
- SHC1 needs ALK (PMID 15982921, 17112607)
- GAREM2 needs ALK (PMID 15982921, 17112607)
- GAREM2 stimulates (SOS2, SOS1) (PMID 17112607, 25323927)
- GDP is converted to GTP (requires (SOS2, SOS1); PMID 25323927, 17540168, 17112607, 29610148)
- KRAS stimulates RAF1 (PMID 25907612, 15664191)
- KRAS stimulates BRAF (stimulated by KSR1; PMID 25907612, 15664191, 29433126)
- (RAF1, BRAF) stimulates (MAP2K2, MAP2K1) (PMID 17112607, 18668205, 25907612)
- (MAP2K2, MAP2K1) stimulates MAPK3 (PMID 17112607, 18668205, 25907612)
- MAPK3 inhibits GAREM2
- MAPK3 inhibits BRAF (PMID 15664191, 19933846)
- MAPK3 stimulates MAPK3 [nucleus] (PMID 17112607, 18668205)
- MAPK3 [nucleus] stimulates (ELK1, FOS, MYC, JUN) (PMID 17112607, 18668205)

Gene products (16): KSR1, MAP2K2, ELK1, FOS, MYC, JUN, RAF1, KRAS, MAP2K1, SOS2, MAPK3, ALK, SHC1, BRAF, SOS1, GAREM2

Small molecules: GTP (CHEBI:15996), GDP (CHEBI:17552)

This is the pathway: MAPK pathway in congenital thyroid cancer
Pan troglodytes pathway, WikiPathways WP4928
This pathway was inferred from Homo sapiens pathway WP4928.gpml (WP4928_r134862) with a 94.0% conversion rate.
Classified as: thyroid cancer pathway; altered Erk5 MAPK signaling pathway; thyroid gland cancer

The MAPK pathway involved in the progression of different diseases such as diabetes, developmental abnormalities and cancer since it has a essential role in the regulation a wide variety of cellular processes such as proliferation, differentiation and apoptosis. consequently, dysregulation of MAPK pathway leads to the occurrence of the related disease

Diagram labels: Nucleus; Cytoplasm
Notes on components:
- KRAS: RAS protein has three isoforms ( K,N and H RAS). the isoforms differ in ability of activating RAF protein, the isoform which is responsable the most of activating of Raf protein is Kras> also, HRAS has the ability of activating the RAF proteins but less efficiently than KRAS. (PMID: 9727023)
- MAPK3: Also known as ERK
Literature for components:
- KSR1: PMID 29433126
- KRAS: PMID 17540175, 21924373, 3283542, 22589270, 9727023, 11278702, 3283656, 10468914, 12866375, 26878173, 10951588, 16785999, 25323927
- MAP2K1: PMID 15781663
- SOS2: PMID 17112607
- MAPK3: PMID 19933846, 15781663
- ALK: PMID 17112607, 15982921, 12114746, 10646883, 11278720
- SHC1: PMID 15982921
- BRAF: PMID 25907612, 19933846, 14602780, 12670889, 15781663, 28323937
- SOS1: PMID 17112607
- GAREM2: PMID 15982921
References:
- Prior IA et al. (2012) Ras trafficking, localization and compartmentalized signalling. Semin Cell Dev Biol. PMID 21924373
- Esapa CT et al. (1999) Prevalence of Ras mutations in thyroid neoplasia. Clin Endocrinol (Oxf). PMID 10468914
- Cox AD et al. (2014) Drugging the undruggable RAS: Mission possible? Nat Rev Drug Discov. PMID 25323927
- Ritt DA et al. (2010) Impact of feedback phosphorylation and Raf heterodimerization on normal and mutant B-Raf signaling. Mol Cell Biol. PMID 19933846
- Prior IA et al. (2012) A comprehensive survey of Ras mutations in cancer. Cancer Res. PMID 22589270
- Bandaru P et al. (2019) The Interdependent Activation of Son-of-Sevenless and Ras. Cold Spring Harb Perspect Med. PMID 29610148
- Walsh AB et al. (2001) Differential activation of the Rac pathway by Ha-Ras and K-Ras. J Biol Chem. PMID 11278702
- Huleihel M et al. (1986) Characterization of murine A-raf, a new oncogene related to the v-raf oncogene. Mol Cell Biol. PMID 3491291
- Gupta S et al. (2007) Binding of ras to phosphoinositide 3-kinase p110alpha is required for ras-driven tumorigenesis in mice. Cell. PMID 17540175
- Stoica GE et al. (2001) Identification of anaplastic lymphoma kinase as a receptor for the growth factor pleiotrophin. J Biol Chem. PMID 11278720
- Saavedra HI et al. (2000) The RAS oncogene induces genomic instability in thyroid PCCL3 cells via the MAPK pathway. Oncogene. PMID 10951588
- Dougherty MK et al. (2005) Regulation of Raf-1 by direct feedback phosphorylation. Mol Cell. PMID 15664191
- Rapp UR et al. (1983) Structure and biological activity of v-raf, a unique oncogene transduced by a retrovirus. Proc Natl Acad Sci U S A. PMID 6308607
- Santoro M et al. (2000) Gene rearrangement and Chernobyl related thyroid cancers. Br J Cancer. PMID 10646883
- Vitagliano D et al. (2006) Thyroid targeting of the N-ras(Gln61Lys) oncogene in transgenic mice results in follicular tumors that progress to poorly differentiated carcinomas. Oncogene. PMID 16785999
- Arighi E et al. (2005) RET tyrosine kinase signaling in development and cancer. Cytokine Growth Factor Rev. PMID 15982921
- Nikiforov YE (2002) RET/PTC rearrangement in thyroid tumors. Endocr Pathol. PMID 12114746
- Kimura ET et al. (2003) High prevalence of BRAF mutations in thyroid cancer: genetic evidence for constitutive activation of the RET/PTC-RAS-BRAF signaling pathway in papillary thyroid carcinoma. Cancer Res. PMID 12670889
- Nikiforova MN et al. (2003) BRAF mutations in thyroid tumors are restricted to papillary carcinomas and anaplastic or poorly differentiated carcinomas arising from papillary carcinomas. J Clin Endocrinol Metab. PMID 14602780
- Krishna M et al. (2008) The complexity of mitogen-activated protein kinases (MAPKs) made simple. Cell Mol Life Sci. PMID 18668205
- Lavoie H et al. (2018) MEK drives BRAF activation through allosteric control of KSR proteins. Nature. PMID 29433126
- Mitsutake N et al. (2005) Conditional BRAFV600E expression induces DNA synthesis, apoptosis, dedifferentiation, and chromosomal instability in thyroid PCCL3 cells. Cancer Res. PMID 15781663
- Lavoie H et al. (2015) Regulation of RAF protein kinases in ERK signalling. Nat Rev Mol Cell Biol. PMID 25907612
- Landa I et al. (2016) Genomic and transcriptomic hallmarks of poorly differentiated and anaplastic thyroid cancers. J Clin Invest. PMID 26878173
- Bos JL et al. (2007) GEFs and GAPs: critical elements in the control of small G proteins. Cell. PMID 17540168
- Yan J et al. (1998) Ras isoforms vary in their ability to activate Raf-1 and phosphoinositide 3-kinase. J Biol Chem. PMID 9727023
- Shaul YD et al. (2007) The MEK/ERK cascade: from signaling specificity to diverse functions. Biochim Biophys Acta. PMID 17112607
- Zhu Z et al. (2003) Molecular profile and clinical-pathologic features of the follicular variant of papillary thyroid carcinoma. An unusually high prevalence of ras mutations. Am J Clin Pathol. PMID 12866375
- Suárez HG et al. (1988) Detection of activated ras oncogenes in human thyroid carcinomas. Oncogene. PMID 3283656
- Ikawa S et al. (1988) B-raf, a new member of the raf family, is activated by DNA rearrangement. Mol Cell Biol. PMID 3043188
- Melo M et al. (2017) TERT, BRAF, and NRAS in Primary Thyroid Cancer and Metastatic Disease. J Clin Endocrinol Metab. PMID 28323937
- Bos JL (1988) The ras gene family and human carcinogenesis. Mutat Res. PMID 3283542